Organism: Chlamydomonas reinhardtii
Source: MapMan bin assignment (MapMan 3, JGI v5.5)

Genes assigned to this bin (2):
- CHLRE_01g047800v5 (uncharacterized protein)
- CHLRE_07g325743v5 (uncharacterized protein)

MapMan bin: transport > calcium;redox > glutaredoxins
Parent bin: transport > calcium;redox
